Fatty acid biosynthesis in Schwartzia succinivorans DSM 10502

Class: Lipid metabolism. Proteins placed by automatic annotation (unreviewed entries).

Member: beta-ketoacyl-[acyl-carrier-protein] synthase III (EC 2.3.1.180); branched-chain beta-ketoacyl-[acyl-carrier-protein] synthase (EC 2.3.1.300). Genes: fabH (SAMN02745190_02361, A0A1M5ALQ1)
  malonyl-[ACP] + acetyl-CoA + H(+) = 3-oxobutanoyl-[ACP] + CO2 + CoA [RHEA:12080]
  2-methylpropanoyl-CoA + malonyl-[ACP] + H(+) = 4-methyl-3-oxopentanoyl-[ACP] + CO2 + CoA [RHEA:42268]
  3-methylbutanoyl-CoA + malonyl-[ACP] + H(+) = 5-methyl-3-oxohexanoyl-[ACP] + CO2 + CoA [RHEA:42272]
  (2S)-2-methylbutanoyl-CoA + malonyl-[ACP] + H(+) = (4S)-4-methyl-3-oxohexanoyl-[ACP] + CO2 + CoA [RHEA:42276]
Member: 3-oxoacyl-[acyl-carrier-protein] reductase (EC 1.1.1.100). Genes: SAMN02745190_00342 (A0A1M4T2D0)
  a (3R)-hydroxyacyl-[ACP] + NADP(+) = a 3-oxoacyl-[ACP] + NADPH + H(+) [RHEA:17397]
Member: beta-ketoacyl-[acyl-carrier-protein] synthase I (EC 2.3.1.41); beta-ketoacyl-[acyl-carrier-protein] synthase II (EC 2.3.1.179). Genes: SAMN02745190_00345 (A0A1M4T2Q5)
  a fatty acyl-[ACP] + malonyl-[ACP] + H(+) = a 3-oxoacyl-[ACP] + holo-[ACP] + CO2 [RHEA:22836]
  (9Z)-hexadecenoyl-[ACP] + malonyl-[ACP] + H(+) = 3-oxo-(11Z)-octadecenoyl-[ACP] + holo-[ACP] + CO2 [RHEA:55040]
Other members. Genes: acpP (SAMN02745190_00343, A0A1M4T2K1)
